# Cobalamin transport and metabolism - Euzebya pacifica
KEGG pathway euz04980
Organism: Euzebya pacifica (Prokaryotes > Bacteria > Actinomycetota > Euzebya)
Derived from the reference map by orthology, which does not show that the pathway is active here.
Class: Organismal Systems > Digestive system

[Interactions and regulation (reference wiring, genes placed by orthology)]
  DVS28_a2229 [MMAB] activates Cob(II)alamin by binding.
  Cobamide coenzyme activates DVS28_a0866 [MUT].

[Genes]
  DVS28_a0695: 5-methyltetrahydrofolate--homocysteine methyltransferase [K00548; EC 2.1.1.13]
  DVS28_a2229: ATP:Cob(I)alamin adenosyltransferase [K00798; EC 2.5.1.17]
  DVS28_a0866: Methylmalonyl-CoA mutase [K01847; EC 5.4.99.2]
